Lipoic acid metabolism - Roseivivax marinus
KEGG pathway rmh00785
Organism: Roseivivax marinus (Prokaryotes > Bacteria > Alphaproteobacteria > Roseivivax)
The steps and any description are KEGG's general ones. This genome's genes are matched to them by orthology.
Class: Metabolism > Metabolism of cofactors and vitamins

[Pyruvate oxidation, pyruvate => acetyl-CoA (module M00307, complete in this genome)]
1. Pyruvate + Thiamin diphosphate => 2-(alpha-Hydroxyethyl)thiamine diphosphate. Pyruvate + Thiamin diphosphate <=> 2-(alpha-Hydroxyethyl)thiamine diphosphate + CO2 (R00014, EC 1.2.4.1). Catalysed by pyruvate dehydrogenase E1 component subunit alpha: pdhA (LVO79_11880); pyruvate dehydrogenase E1 component subunit beta: LVO79_11875; pyruvate dehydrogenase E1 component: aceE (LVO79_00290).
2. 2-(alpha-Hydroxyethyl)thiamine diphosphate + Enzyme N6-(lipoyl)lysine <=> [Dihydrolipoyllysine-residue acetyltransferase] S-acetyldihydrolipoyllysine + Thiamin diphosphate (R03270, EC 1.2.4.1). Catalysed by pyruvate dehydrogenase E1 component subunit alpha: pdhA; pyruvate dehydrogenase E1 component subunit beta: LVO79_11875; pyruvate dehydrogenase E1 component: aceE.
3. [Dihydrolipoyllysine-residue acetyltransferase] S-acetyldihydrolipoyllysine => Acetyl-CoA + Enzyme N6-(dihydrolipoyl)lysine. Acetyl-CoA + Enzyme N6-(dihydrolipoyl)lysine <=> CoA + [Dihydrolipoyllysine-residue acetyltransferase] S-acetyldihydrolipoyllysine (R02569, EC 2.3.1.12). Catalysed by pyruvate dehydrogenase E2 component (dihydrolipoyllysine-residue acetyltransferase): aceF (LVO79_00295).
- Alternative to steps 1-3: Pyruvate => Acetyl-CoA. Pyruvate + CoA + NAD+ <=> Acetyl-CoA + CO2 + NADH + H+ (R00209, EC 1.2.1.104). Catalysed by pyruvate dehydrogenase E1 component subunit alpha: pdhA; pyruvate dehydrogenase E1 component subunit beta: LVO79_11875; pyruvate dehydrogenase E1 component: aceE; dihydrolipoyl dehydrogenase: lpdA (LVO79_00300), lpdA (LVO79_00995); pyruvate dehydrogenase E2 component (dihydrolipoyllysine-residue acetyltransferase): aceF.
4. Enzyme N6-(dihydrolipoyl)lysine <=> Enzyme N6-(lipoyl)lysine. Enzyme N6-(dihydrolipoyl)lysine + NAD+ <=> Enzyme N6-(lipoyl)lysine + NADH + H+ (R07618, EC 1.8.1.4). Catalysed by dihydrolipoyl dehydrogenase: lpdA.

[Lipoic acid biosynthesis, plants and bacteria, octanoyl-ACP => dihydrolipoyl-E2/H (module M00881, complete in this genome)]
1. Octanoyl-[acp] => [Lipoyl-carrier protein E2]-N6-octanoyl-L-lysine. Octanoyl-[acp] + Lipoyl-carrier protein E2 <=> [Lipoyl-carrier protein E2]-N6-octanoyl-L-lysine + Acyl-carrier protein (R12427, EC 2.3.1.181). Catalysed by lipoyl(octanoyl) transferase: lipB (LVO79_10075).
2. [Lipoyl-carrier protein E2]-N6-octanoyl-L-lysine => Enzyme N6-(dihydrolipoyl)lysine. [Lipoyl-carrier protein E2]-N6-octanoyl-L-lysine + [Fe-S] cluster scaffold protein carrying a [4Fe-4S]2+ cluster + 2 S-Adenosyl-L-methionine + 2 Reduced [2Fe-2S] ferredoxin + 8 H+ <=> Enzyme N6-(dihydrolipoyl)lysine + [Fe-S] cluster scaffold protein + 2 Hydrogen sulfide + 4 Fe2+ + 2 L-Methionine + 2 5'-Deoxyadenosine + 2 Oxidized [2Fe-2S] ferredoxin (R12423, EC 2.8.1.8). Catalysed by lipoyl synthase: lipA (LVO79_06425).
3. From the substrate of step 1: Octanoyl-[acp] => [Glycine cleavage system H]-N6-octanoyl-L-lysine. Octanoyl-[acp] + Glycine cleavage system H <=> [Glycine cleavage system H]-N6-octanoyl-L-lysine + Acyl-carrier protein (R12428, EC 2.3.1.181). Catalysed by lipoyl(octanoyl) transferase: lipB.
4. [Glycine cleavage system H]-N6-octanoyl-L-lysine => Dihydrolipoylprotein. [Glycine cleavage system H]-N6-octanoyl-L-lysine + [Fe-S] cluster scaffold protein carrying a [4Fe-4S]2+ cluster + 2 S-Adenosyl-L-methionine + 2 Reduced [2Fe-2S] ferredoxin + 8 H+ <=> Dihydrolipoylprotein + [Fe-S] cluster scaffold protein + 2 Hydrogen sulfide + 4 Fe2+ + 2 L-Methionine + 2 5'-Deoxyadenosine + 2 Oxidized [2Fe-2S] ferredoxin (R12424, EC 2.8.1.8). Catalysed by lipoyl synthase: lipA.

[Glycine cleavage system (module M00621, partly present)]
1. Glycine + Lipoylprotein <=> [Protein]-S8-aminomethyldihydrolipoyllysine + CO2 (R03425, EC 1.4.4.2). Catalysed by glycine cleavage system P protein (glycine dehydrogenase): gcvP (LVO79_01395).
2. [Protein]-S8-aminomethyldihydrolipoyllysine + Tetrahydrofolate <=> Dihydrolipoylprotein + 5,10-Methylenetetrahydrofolate + Ammonia. Reaction R04125. No gene is listed for this step.
3. Dihydrolipoylprotein <=> Lipoylprotein. Dihydrolipoylprotein + NAD+ <=> Lipoylprotein + NADH + H+ (R03815, EC 1.8.1.4). Catalysed by dihydrolipoyl dehydrogenase: lpdA.
4. From the substrate of step 2: Glycine + Tetrahydrofolate => Ammonia + 5,10-Methylenetetrahydrofolate. Glycine + Tetrahydrofolate + NAD+ <=> 5,10-Methylenetetrahydrofolate + Ammonia + CO2 + NADH + H+ (R01221, EC 1.4.1.27). Catalysed by glycine cleavage system P protein (glycine dehydrogenase): gcvP; dihydrolipoyl dehydrogenase: lpdA; glycine cleavage system H protein: gcvH (LVO79_01390).

[Further reactions]
- 2-Oxoglutarate + Thiamin diphosphate => 3-Carboxy-1-hydroxypropyl-ThPP. 2-Oxoglutarate + Thiamin diphosphate <=> 3-Carboxy-1-hydroxypropyl-ThPP + CO2 (R00621, EC 1.2.4.2). Catalysed by 2-oxoglutarate dehydrogenase E1 component: LVO79_01020.
- 3-Carboxy-1-hydroxypropyl-ThPP + Enzyme N6-(lipoyl)lysine <=> [Dihydrolipoyllysine-residue succinyltransferase] S-succinyldihydrolipoyllysine + Thiamin diphosphate (R03316, EC 1.2.4.2). Catalysed by 2-oxoglutarate dehydrogenase E1 component: LVO79_01020.
- [Dihydrolipoyllysine-residue succinyltransferase] S-glutaryldihydrolipoyllysine => Enzyme N6-(dihydrolipoyl)lysine + Glutaryl-CoA. Glutaryl-CoA + Enzyme N6-(dihydrolipoyl)lysine <=> CoA + [Dihydrolipoyllysine-residue succinyltransferase] S-glutaryldihydrolipoyllysine (R02571, EC 2.3.1.61). Catalysed by 2-oxoglutarate dehydrogenase E2 component (dihydrolipoamide succinyltransferase): odhB (LVO79_01015).
- [Dihydrolipoyllysine-residue succinyltransferase] S-succinyldihydrolipoyllysine => Succinyl-CoA + Enzyme N6-(dihydrolipoyl)lysine. Succinyl-CoA + Enzyme N6-(dihydrolipoyl)lysine <=> CoA + [Dihydrolipoyllysine-residue succinyltransferase] S-succinyldihydrolipoyllysine (R02570, EC 2.3.1.61). Catalysed by 2-oxoglutarate dehydrogenase E2 component (dihydrolipoamide succinyltransferase): odhB.

[Modules complete in this genome]
- Pyruvate oxidation, pyruvate => acetyl-CoA (M00307)
- Lipoic acid biosynthesis, plants and bacteria, octanoyl-ACP => dihydrolipoyl-E2/H (M00881)
